Organism: Drosophila virilis. Proteins placed by automatic annotation (unreviewed entries).

Member: dihydropyrimidine dehydrogenase (NADP(+)) (EC 1.3.1.2). Genes: Dvir\GJ18897 (Dvir_GJ18897, B4M3S4)
  5,6-dihydrouracil + NADP(+) = uracil + NADPH + H(+) [RHEA:18093]

Pathway: beta-alanine biosynthesis (amino-acid biosynthesis) in Drosophila virilis.
